L-threonine biosynthesis in Mucor saturninus

Class: Amino-acid biosynthesis. Proteins placed by automatic annotation (unreviewed entries).

Sub-pathway: L-threonine from L-aspartate
Step 3 of 5: homoserine dehydrogenase (EC 1.1.1.3). Genes: INT47_010314 (A0A8H7V2E0)
  L-homoserine + NADP(+) = L-aspartate 4-semialdehyde + NADPH + H(+) [RHEA:15761]
Step 4 of 5: homoserine kinase (EC 2.7.1.39). Genes: INT47_002861 (A0A8H7QMK5)
  L-homoserine + ATP = O-phospho-L-homoserine + ADP + H(+) [RHEA:13985]

Not placed at a step:
Other members. Genes: INT47_011985 (A0A8H7R526)
